Organism: Acer truncatum
Source: MapMan bin assignment (PLAZA 5.0)

Genes assigned to this bin (1):
- Atru.chr9.1023

MapMan bin: RNA biosynthesis > organelle machinery > RNA polymerase activities > plastid-encoded RNA polymerase (PEP) complex > essential co-factor components > component PAP3/TAC10
Identifier: 15.6.1.2.2.3
Parent bin: RNA biosynthesis > organelle machinery > RNA polymerase activities > plastid-encoded RNA polymerase (PEP) complex > essential co-factor components
